Purine biosynthesis in Helcobacillus massiliensis UMB10441

Genome GCF_033106145.1 (Actinomycetota); 16 of 20 orthologous groups present.

- PurF, Glutamine phosphoribosylpyrophosphate amidotransferase (COG0034; EC 2.4.2.14): R3I40_RS08075 (WP_285261792.1, 492 aa)
  5-phospho-beta-D-ribosylamine + L-glutamate + diphosphate = 5-phospho-alpha-D-ribose 1-diphosphate + L-glutamine + H2O
- PurD, Phosphoribosylamine-glycine ligase (COG0151; EC 6.3.4.13): R3I40_RS07280 (WP_317699914.1, 428 aa)
  5-phospho-beta-D-ribosylamine + glycine + ATP = N(1)-(5-phospho-beta-D-ribosyl)glycinamide + ADP + phosphate + H(+)
- PurN, Folate-dependent phosphoribosylglycinamide formyltransferase (COG0299; EC 2.1.2.2): R3I40_RS07745 (WP_239373890.1, 222 aa)
  N(1)-(5-phospho-beta-D-ribosyl)glycinamide + (6R)-10-formyltetrahydrofolate = N(2)-formyl-N(1)-(5-phospho-beta-D-ribosyl)glycinamide + (6S)-5,6,7,8-tetrahydrofolate + H(+)
- PurL1, Phosphoribosylformylglycinamidine (FGAM) synthase, synthetase domain (COG0046; EC 6.3.5.3): R3I40_RS07410 (WP_285262266.1, 762 aa)
  N(2)-formyl-N(1)-(5-phospho-beta-D-ribosyl)glycinamide + L-glutamine + ATP + H2O = 2-formamido-N(1)-(5-O-phospho-beta-D-ribosyl)acetamidine + L-glutamate + ADP + phosphate + H(+)
- PurL2, Phosphoribosylformylglycinamidine (FGAM) synthase, glutamine amidotransferase domain (COG0047; EC 6.3.5.3): R3I40_RS07330 (WP_183375546.1, 244 aa)
  N(2)-formyl-N(1)-(5-phospho-beta-D-ribosyl)glycinamide + L-glutamine + ATP + H2O = 2-formamido-N(1)-(5-O-phospho-beta-D-ribosyl)acetamidine + L-glutamate + ADP + phosphate + H(+)
- PurS, Phosphoribosylformylglycinamidine (FGAM) synthase, PurS subunit (COG1828; EC 6.3.5.3): R3I40_RS07325 (WP_285261882.1, 85 aa)
  N(2)-formyl-N(1)-(5-phospho-beta-D-ribosyl)glycinamide + L-glutamine + ATP + H2O = 2-formamido-N(1)-(5-O-phospho-beta-D-ribosyl)acetamidine + L-glutamate + ADP + phosphate + H(+)
- PurM, Phosphoribosylaminoimidazole (AIR) synthetase (COG0150; EC 6.3.3.1): R3I40_RS08070 (WP_239373688.1, 374 aa)
  2-formamido-N(1)-(5-O-phospho-beta-D-ribosyl)acetamidine + ATP = 5-amino-1-(5-phospho-beta-D-ribosyl)imidazole + ADP + phosphate + H(+)
- PurK, Phosphoribosylaminoimidazole carboxylase (NCAIR synthetase) (COG0026; EC 6.3.4.18): R3I40_RS02435 (WP_259923385.1, 383 aa)
  5-amino-1-(5-phospho-beta-D-ribosyl)imidazole + hydrogencarbonate + ATP = 5-carboxyamino-1-(5-phospho-D-ribosyl)imidazole + ADP + phosphate + 2 H(+)
- PurE, Phosphoribosylcarboxyaminoimidazole (NCAIR) mutase (COG0041; EC 5.4.99.18): R3I40_RS02440 (WP_259923384.1, 191 aa)
  5-carboxyamino-1-(5-phospho-D-ribosyl)imidazole + H(+) = 5-amino-1-(5-phospho-D-ribosyl)imidazole-4-carboxylate
- PurC, Phosphoribosylaminoimidazole-succinocarboxamide (SAICAR) synthase (COG0152; EC 6.3.2.6): R3I40_RS07285 (WP_285261886.1, 301 aa)
  5-amino-1-(5-phospho-D-ribosyl)imidazole-4-carboxylate + L-aspartate + ATP = (2S)-2-[5-amino-1-(5-phospho-beta-D-ribosyl)imidazole-4-carboxamido]succinate + ADP + phosphate + 2 H(+)
- PurB, Adenylosuccinate lyase (COG0015; EC 4.3.2.2): R3I40_RS00530 (WP_285262020.1, 466 aa)
  (1) N(6)-(1,2-dicarboxyethyl)-AMP = fumarate + AMP. (2) (2S)-2-[5-amino-1-(5-phospho-beta-D-ribosyl)imidazole-4-carboxamido]succinate = 5-amino-1-(5-phospho-beta-D-ribosyl)imidazole-4-carboxamide + fumarate
- PurH, Phosphoribosylaminoimidazolecarboxamide formyltransferase (AICAR transformylase) (COG0138; EC 2.1.2.3): R3I40_RS07740 (WP_285262462.1, 570 aa)
  (6R)-10-formyltetrahydrofolate + 5-amino-1-(5-phospho-beta-D-ribosyl)imidazole-4-carboxamide = 5-formamido-1-(5-phospho-D-ribosyl)imidazole-4-carboxamide + (6S)-5,6,7,8-tetrahydrofolate
- PurA, Adenylosuccinate synthase (COG0104; EC 6.3.4.4): R3I40_RS08095 (WP_183375829.1, 435 aa)
  IMP + L-aspartate + GTP = N(6)-(1,2-dicarboxyethyl)-AMP + GDP + phosphate + 2 H(+)
- GuaB, IMP dehydrogenase/GMP reductase (COG0516; EC 1.1.1.205): R3I40_RS08190 (WP_285261782.1, 370 aa), R3I40_RS08215 (WP_259924178.1, 498 aa)
  IMP + NAD(+) + H2O = XMP + NADH + H(+)
- GuaA1, GMP synthase, glutamine amidotransferase domain (COG0518; EC 6.3.5.2): R3I40_RS00415 (WP_259928077.1, 246 aa), R3I40_RS08165 (WP_239373724.1, 541 aa)
  XMP + L-glutamine + ATP + H2O = GMP + L-glutamate + AMP + diphosphate + 2 H(+)
- GuaA2, GMP synthase, PP-ATPase domain/subunit (COG0519; EC 6.3.5.2): R3I40_RS08165 (WP_239373724.1, 541 aa)
  XMP + L-glutamine + ATP + H2O = GMP + L-glutamate + AMP + diphosphate + 2 H(+)
Not found in this genome: PurT (COG0027), PurU (COG0788), PurP (COG1759), PurO (COG3363)
